L-phenylalanine degradation in Phaeodactylum tricornutum CCAP 1055/1

Class: Amino-acid degradation. Proteins placed by automatic annotation (unreviewed entries).

Sub-pathway: acetoacetate and fumarate from L-phenylalanine
Step 6 of 6: fumarylacetoacetase (EC 3.7.1.2). Genes: PHATRDRAFT_50281 (B7GDJ9)
  4-fumarylacetoacetate + H2O = acetoacetate + fumarate + H(+) [RHEA:10244]

Not placed at a step:
Other members. Genes: PHATRDRAFT_49112 (B7G9I8)
